Organism: Hordeum vulgare
Source: MapMan bin assignment (PLAZA 5.0)

Genes assigned to this bin (1):
- Horvu_MOREX_4H01G414800

MapMan bin: Protein biosynthesis > ribosome biogenesis > rRNA biosynthesis > post-transcriptional rRNA modification > pseudouridylation > rRNA pseudouridine synthase (RsuA)
Identifier: 17.1.1.2.2.2
Parent bin: Protein biosynthesis > ribosome biogenesis > rRNA biosynthesis > post-transcriptional rRNA modification > pseudouridylation
